Receptor: IL17RD
Organism: Callithrix jacchus

Ligands in cell-cell communication lists:
IL17A: listed by ConnectomeDB2025; inferred from the human pair; PMID 31175175
TNFRSF1B: listed by ConnectomeDB2025; inferred from the human pair; PMID 25378394